Organism: Streptomyces alkaliterrae. Proteins placed by automatic annotation (unreviewed entries).

Sub-pathway: L-seryl-tRNA(Sec) from L-serine and tRNA(Sec)
Step 1 of 1: serine--tRNA ligase (EC 6.1.1.11). Genes: serS (FNX44_009615, A0A5P0YP76)
  tRNA(Sec) + L-serine + ATP = L-seryl-tRNA(Sec) + AMP + diphosphate + H(+) [RHEA:42580]
  tRNA(Ser) + L-serine + ATP = L-seryl-tRNA(Ser) + AMP + diphosphate + H(+) [RHEA:12292]

Pathway: selenocysteinyl-tRNA(Sec) biosynthesis (aminoacyl-trna biosynthesis) in Streptomyces alkaliterrae.
